Pathway: Folate biosynthesis - Bradyrhizobium guangdongense
KEGG pathway bgq00790
Organism: Bradyrhizobium guangdongense (Prokaryotes > Bacteria > Alphaproteobacteria > Bradyrhizobium)
The steps and any description are KEGG's general ones. This genome's genes are matched to them by orthology.
Class: Metabolism > Metabolism of cofactors and vitamins

Tetrahydrofolate biosynthesis, GTP => THF (module M00126, complete in this genome)
(1) GTP => Formamidopyrimidine nucleoside triphosphate. GTP + H2O <=> Formamidopyrimidine nucleoside triphosphate (R00428, EC 3.5.4.16). Catalysed by GTP cyclohydrolase IA: folE (X265_16010), folE (X265_26060).
(2) Formamidopyrimidine nucleoside triphosphate => 2,5-Diaminopyrimidine nucleoside triphosphate. Formamidopyrimidine nucleoside triphosphate + H2O <=> 2,5-Diaminopyrimidine nucleoside triphosphate + Formate (R05046, EC 3.5.4.16). Catalysed by GTP cyclohydrolase IA: folE.
(3) 2,5-Diaminopyrimidine nucleoside triphosphate <=> 2,5-Diamino-6-(5'-triphosphoryl-3',4'-trihydroxy-2'-oxopentyl)-amino-4-oxopyrimidine (R05048, EC 3.5.4.16). Catalysed by GTP cyclohydrolase IA: folE.
(4) 2,5-Diamino-6-(5'-triphosphoryl-3',4'-trihydroxy-2'-oxopentyl)-amino-4-oxopyrimidine => 7,8-Dihydroneopterin 3'-triphosphate. 7,8-Dihydroneopterin 3'-triphosphate + H2O <=> 2,5-Diamino-6-(5'-triphosphoryl-3',4'-trihydroxy-2'-oxopentyl)-amino-4-oxopyrimidine (R04639, EC 3.5.4.16). Catalysed by GTP cyclohydrolase IA: folE.
(5) 7,8-Dihydroneopterin 3'-triphosphate => Dihydroneopterin phosphate. Reaction R04638. No gene is listed for this step.
(6) Dihydroneopterin phosphate => 7,8-Dihydroneopterin. Reaction R04621. No gene is listed for this step.
Alternative to steps 5-6: 7,8-Dihydroneopterin 3'-triphosphate => 7,8-Dihydroneopterin. 7,8-Dihydroneopterin 3'-triphosphate + 3 H2O <=> 7,8-Dihydroneopterin + 3 Orthophosphate (R04620, EC 3.1.3.1). Catalysed by alkaline phosphatase D: X265_23350, X265_01575.
(7) 7,8-Dihydroneopterin => 6-(Hydroxymethyl)-7,8-dihydropterin. 7,8-Dihydroneopterin <=> Glycolaldehyde + 6-(Hydroxymethyl)-7,8-dihydropterin (R03504, EC 4.1.2.25). Catalysed by 7,8-dihydroneopterin aldolase/epimerase/oxygenase: folB (X265_25720).
(8) 6-(Hydroxymethyl)-7,8-dihydropterin => 6-Hydroxymethyl-7,8-dihydropterin diphosphate. ATP + 6-(Hydroxymethyl)-7,8-dihydropterin <=> AMP + 6-Hydroxymethyl-7,8-dihydropterin diphosphate (R03503, EC 2.7.6.3). Catalysed by 2-amino-4-hydroxy-6-hydroxymethyldihydropteridine diphosphokinase: folK (X265_25725).
(9) From the product of step 7: 6-(Hydroxymethyl)-7,8-dihydropterin => Dihydropteroate. 6-(Hydroxymethyl)-7,8-dihydropterin + 4-Aminobenzoate <=> Dihydropteroate + H2O (R03066, EC 2.5.1.15). Catalysed by dihydropteroate synthase: folP (X265_25715).
(10) From the product of step 8: 6-Hydroxymethyl-7,8-dihydropterin diphosphate => Dihydropteroate. 6-Hydroxymethyl-7,8-dihydropterin diphosphate + 4-Aminobenzoate <=> Diphosphate + Dihydropteroate (R03067, EC 2.5.1.15). Catalysed by dihydropteroate synthase: folP.
(11) Dihydropteroate => Dihydrofolate. ATP + Dihydropteroate + L-Glutamate <=> ADP + Orthophosphate + Dihydrofolate (R02237, EC 6.3.2.12, 6.3.2.17). Catalysed by dihydrofolate synthase / folylpolyglutamate synthase: X265_00395.
(12) Dihydrofolate <=> Tetrahydrofolate. Tetrahydrofolate + NAD+ <=> Dihydrofolate + NADH + H+ (R00936, EC 1.5.1.3). Catalysed by dihydrofolate reductase: X265_10615. Alternatively: Tetrahydrofolate + NADP+ <=> Dihydrofolate + NADPH + H+ (R00939, EC 1.5.1.3). Catalysed by dihydrofolate reductase: X265_10615.

PreQ1 biosynthesis, GTP => 7-Aminomethyl-7-deazaguanine (module M00988, complete in this genome)
(1) GTP => Formamidopyrimidine nucleoside triphosphate. Reaction R00428 (folE), as in step 1 of module M00126.
(2) Formamidopyrimidine nucleoside triphosphate => 2,5-Diaminopyrimidine nucleoside triphosphate. Reaction R05046 (folE), as in step 2 of module M00126.
(3) 2,5-Diaminopyrimidine nucleoside triphosphate => 2,5-Diamino-6-(5'-triphosphoryl-3',4'-trihydroxy-2'-oxopentyl)-amino-4-oxopyrimidine. Reaction R05048 (folE), as in step 3 of module M00126.
(4) 2,5-Diamino-6-(5'-triphosphoryl-3',4'-trihydroxy-2'-oxopentyl)-amino-4-oxopyrimidine => 7,8-Dihydroneopterin 3'-triphosphate. Reaction R04639 (folE), as in step 4 of module M00126.
(5) 7,8-Dihydroneopterin 3'-triphosphate => 6-Carboxy-5,6,7,8-tetrahydropterin. 7,8-Dihydroneopterin 3'-triphosphate + H2O <=> 6-Carboxy-5,6,7,8-tetrahydropterin + Acetaldehyde + Triphosphate (R09959, EC 4.1.2.50). Catalysed by 6-pyruvoyltetrahydropterin/6-carboxytetrahydropterin synthase: X265_28650.
(6) 6-Carboxy-5,6,7,8-tetrahydropterin => 7-Carboxy-7-carbaguanine. 6-Carboxy-5,6,7,8-tetrahydropterin <=> 7-Carboxy-7-carbaguanine + Ammonia (R10002, EC 4.3.99.3). Catalysed by 7-carboxy-7-deazaguanine synthase: queE (X265_28645).
(7) 7-Carboxy-7-carbaguanine => 7-Cyano-7-carbaguanine. 2 ATP + Ammonia + 7-Carboxy-7-carbaguanine <=> 2 AMP + 2 Diphosphate + 7-Cyano-7-carbaguanine (R09978, EC 6.3.4.20). Catalysed by 7-cyano-7-deazaguanine synthase: queC (X265_19180).
(8) 7-Cyano-7-carbaguanine => 7-Aminomethyl-7-carbaguanine. 7-Aminomethyl-7-carbaguanine + 2 NADP+ <=> 7-Cyano-7-carbaguanine + 2 NADPH + 2 H+ (R07605, EC 1.7.1.13). Catalysed by 7-cyano-7-deazaguanine reductase: X265_20555.

Molybdenum cofactor biosynthesis, GTP => molybdenum cofactor (module M00880, complete in this genome)
(1) GTP => (8S)-3',8-Cyclo-7,8-dihydroguanosine 5'-triphosphate. GTP + S-Adenosyl-L-methionine + Reduced acceptor <=> (8S)-3',8-Cyclo-7,8-dihydroguanosine 5'-triphosphate + 5'-Deoxyadenosine + L-Methionine + Acceptor (R09394, EC 4.1.99.22). Catalysed by GTP 3',8-cyclase: X265_24560.
(2) (8S)-3',8-Cyclo-7,8-dihydroguanosine 5'-triphosphate => Precursor Z. (8S)-3',8-Cyclo-7,8-dihydroguanosine 5'-triphosphate + H2O <=> Precursor Z + Diphosphate (R11372, EC 4.6.1.17). Catalysed by cyclic pyranopterin monophosphate synthase: moaC (X265_20620).
(3) Precursor Z => Molybdopterin. Precursor Z + 2 Thiocarboxy-[sulfur-carrier protein] <=> Molybdopterin + 2 Sulfur-carrier protein (R09395, EC 2.8.1.12). Catalysed by molybdopterin synthase catalytic subunit: X265_31690.
(4) Molybdopterin => Adenylated molybdopterin. ATP + Molybdopterin <=> Diphosphate + Adenylated molybdopterin (R09726, EC 2.7.7.75). Catalysed by molybdopterin adenylyltransferase: moaB (X265_28495).
(5) Adenylated molybdopterin => Molybdoenzyme molybdenum cofactor. Adenylated molybdopterin + Molybdate <=> Molybdoenzyme molybdenum cofactor + AMP + H2O (R09735, EC 2.10.1.1). Catalysed by molybdopterin molybdotransferase: X265_20655, X265_29620, X265_29645, X265_29650.

Further reactions
GTP => 2,5-Diamino-6-(5-phospho-D-ribosylamino)pyrimidin-4(3H)-one. GTP + 4 H2O <=> Formate + 2,5-Diamino-6-(5-phospho-D-ribosylamino)pyrimidin-4(3H)-one + 2 Orthophosphate (R00425, EC 3.5.4.25). Catalysed by 3,4-dihydroxy 2-butanone 4-phosphate synthase / GTP cyclohydrolase II: ribB (X265_13385), ribB (X265_27855).
7,8-Dihydroneopterin 3'-triphosphate => 6-Pyruvoyltetrahydropterin. 7,8-Dihydroneopterin 3'-triphosphate <=> 6-Pyruvoyltetrahydropterin + Triphosphate (R04286, EC 4.2.3.12). Catalysed by 6-pyruvoyltetrahydropterin/6-carboxytetrahydropterin synthase: X265_28650.
7,8-Dihydroneopterin => 7,8-Dihydroxanthopterin. 7,8-Dihydroneopterin + Oxygen <=> 7,8-Dihydroxanthopterin + Formate + Glycolaldehyde (R11037, EC 1.13.11.81). Catalysed by 7,8-dihydroneopterin aldolase/epimerase/oxygenase: folB.
7,8-Dihydroneopterin <=> 7,8-Dihydromonapterin (R11073, EC 5.1.99.8). Catalysed by 7,8-dihydroneopterin aldolase/epimerase/oxygenase: folB.
Dihydrofolate <=> Folate. Dihydrofolate + NAD+ <=> Folate + NADH + H+ (R02235, EC 1.5.1.3). Catalysed by dihydrofolate reductase: X265_10615.
Folate => Tetrahydrofolate. Tetrahydrofolate + 2 NAD+ <=> Folate + 2 NADH + 2 H+ (R00937, EC 1.5.1.3). Catalysed by dihydrofolate reductase: X265_10615.
Tetrahydrofolate <=> THF-L-glutamate. ATP + Tetrahydrofolate + L-Glutamate <=> ADP + Orthophosphate + THF-L-glutamate (R00942, EC 6.3.2.17). Catalysed by dihydrofolate synthase / folylpolyglutamate synthase: X265_00395.
Folate => Tetrahydrofolate. Tetrahydrofolate + 2 NADP+ <=> Folate + 2 NADPH + 2 H+ (R00940, EC 1.5.1.3). Catalysed by dihydrofolate reductase: X265_10615.
Dihydrofolate <=> Folate. Dihydrofolate + NADP+ <=> Folate + NADPH + H+ (R02236, EC 1.5.1.3). Catalysed by dihydrofolate reductase: X265_10615.
4a-Hydroxytetrahydrobiopterin => Dihydrobiopterin. 4a-Hydroxytetrahydrobiopterin <=> Dihydrobiopterin + H2O (R04734, EC 4.2.1.96). Catalysed by 4a-hydroxytetrahydrobiopterin dehydratase: X265_01585, X265_05245.
7,8-Dihydrobiopterin => Tetrahydrobiopterin. Tetrahydrobiopterin + NADP+ <=> 7,8-Dihydrobiopterin + NADPH + H+ (R11765, EC 1.5.1.3). Catalysed by dihydrofolate reductase: X265_10615.
Molybdoenzyme molybdenum cofactor => Guanylyl molybdenum cofactor. Molybdoenzyme molybdenum cofactor + GTP <=> Guanylyl molybdenum cofactor + Diphosphate (R11581, EC 2.7.7.77). Catalysed by molybdenum cofactor guanylyltransferase: X265_29635.
Molybdoenzyme molybdenum cofactor => Cytidylyl molybdenum cofactor. Molybdoenzyme molybdenum cofactor + CTP <=> Cytidylyl molybdenum cofactor + Diphosphate (R11582, EC 2.7.7.76). Catalysed by molybdenum cofactor cytidylyltransferase: X265_15340.
THF-polyglutamate <=> THF-polyglutamate. ATP + THF-polyglutamate(n) + L-Glutamate <=> ADP + Orthophosphate + THF-polyglutamate(n+1) (R04241, EC 6.3.2.17). Catalysed by dihydrofolate synthase / folylpolyglutamate synthase: X265_00395.

Compounds on the reference map, across all species
GTP; Tetrahydrofolate; 5-Phospho-alpha-D-ribose 1-diphosphate; 4-Hydroxybenzoate; Chorismate; Glycolaldehyde; Dihydrobiopterin; Tetrahydrobiopterin; Dihydrofolate; Folate; 4-Aminobenzoate; Sepiapterin; Dihydropteroate; 5,6,7,8-Tetrahydromethanopterin; 6-(Hydroxymethyl)-7,8-dihydropterin; 2,5-Diamino-6-(5-phospho-D-ribosylamino)pyrimidin-4(3H)-one; Pyrimidodiazepine; 7,8-Dihydrobiopterin; THF-polyglutamate; 6-Pyruvoyltetrahydropterin; 6-Lactoyl-5,6,7,8-tetrahydropterin; 6-Hydroxymethyl-7,8-dihydropterin diphosphate; 7,8-Dihydroneopterin; 7,8-Dihydroneopterin 3'-triphosphate; Formamidopyrimidine nucleoside triphosphate; 2,5-Diaminopyrimidine nucleoside triphosphate; Molybdopterin; Dihydroneopterin phosphate; Neopterin; 7,8-Dihydromethanopterin; 2,5-Diamino-6-(5'-triphosphoryl-3',4'-trihydroxy-2'-oxopentyl)-amino-4-oxopyrimidine; Biopterin; THF-L-glutamate; 4-Amino-4-deoxychorismate; 4a-Hydroxytetrahydrobiopterin; 7-Cyano-7-carbaguanine; 7-Aminomethyl-7-carbaguanine; Molybdoenzyme molybdenum cofactor; Precursor Z; Tetrahydrosarcinapterin; Adenylated molybdopterin; Guanylyl molybdenum cofactor; 6-Carboxy-5,6,7,8-tetrahydropterin; 7-Carboxy-7-carbaguanine; L-threo-Tetrahydrobiopterin; 4-(beta-D-Ribofuranosyl)aniline 5'-phosphate; N-[(7,8-Dihydropterin-6-yl)methyl]-4-(beta-D-ribofuranosyl)aniline 5'-phosphate; 7,8-Dihydroneopterin 2'-phosphate; 7,8-Dihydroneopterin 2',3'-cyclic phosphate; 5,6,7,8-Tetrahydromonapterin; 7,8-Dihydromonapterin; 7,8-Dihydroxanthopterin; 7,8-Dihydromonapterin 3'-triphosphate; 4-(beta-D-Ribofuranosyl)phenol 5'-phosphate; (8S)-3',8-Cyclo-7,8-dihydroguanosine 5'-triphosphate; Cytidylyl molybdenum cofactor; Thio-molybdenum cofactor; 6-(1'-Hydroxy-2'-oxopropyl)-tetrahydropterin

Modules complete in this genome
Tetrahydrofolate biosynthesis, GTP => THF (M00126)
Molybdenum cofactor biosynthesis, GTP => molybdenum cofactor (M00880)
PreQ1 biosynthesis, GTP => 7-Aminomethyl-7-deazaguanine (M00988)

Related pathways
Purine metabolism; Benzoate degradation; Phenylalanine, tyrosine and tryptophan biosynthesis; One carbon pool by folate; Methane metabolism
